# Lipid metabolism > lipid degradation > phospholipase activities > phospholipase D activities > phospholipase D (PLD-delta)

Organism: Punica granatum
Source: MapMan bin assignment (PLAZA 5.0)

Genes assigned to this bin (2):
- PGR042G3320
- PGR119G1612

Identifier: 5.7.2.4.3
Parent bin: Lipid metabolism > lipid degradation > phospholipase activities > phospholipase D activities
